D-ribose degradation in Corynebacterium falsenii

Class: Carbohydrate metabolism. Proteins placed by automatic annotation (unreviewed entries).

Sub-pathway: D-ribose 5-phosphate from beta-D-ribopyranose
Step 2 of 2: ribokinase (EC 2.7.1.15). Genes: rbsK (D3M95_02660, A0A418Q904)
  D-ribose + ATP = D-ribose 5-phosphate + ADP + H(+) [RHEA:13697]
